Ligand: LOC723314
Organism: Macaca mulatta

Receptors in cell-cell communication lists:
C3AR1: listed by ConnectomeDB2025; inferred from the human pair; PMID 9725198
CD46: listed by ConnectomeDB2025; inferred from the human pair; PMID 1717583
CR1: listed by ConnectomeDB2025; inferred from the human pair; PMID 8422437, 10528211
F2R: listed by ConnectomeDB2025; inferred from the human pair; PMID 28973891
F2RL3: listed by ConnectomeDB2025; inferred from the human pair; PMID 28973891
NRP1: listed by ConnectomeDB2025; inferred from the human pair; PMID 31572401